Pathway: Cyanoamino acid metabolism - Mucilaginibacter robiniae
KEGG pathway mrob00460
Organism: Mucilaginibacter robiniae (Prokaryotes > Bacteria > Bacteroidota > Mucilaginibacter)
The steps and any description are KEGG's general ones. This genome's genes are matched to them by orthology.
Class: Metabolism > Metabolism of other amino acids

[Reactions]
* alpha-Aminopropiononitrile => Alanine. alpha-Aminopropiononitrile + 2 H2O <=> Alanine + Ammonia (R03542, EC 3.5.5.1). Catalysed by nitrilase: HH214_14100.
* gamma-Amino-gamma-cyanobutanoate => Glutamate. gamma-Amino-gamma-cyanobutanoate + 2 H2O <=> Glutamate + Ammonia (R01887, EC 3.5.5.1). Catalysed by nitrilase: HH214_14100.
* L-Asparagine => L-Aspartate. L-Asparagine + H2O <=> L-Aspartate + Ammonia (R00485, EC 3.5.1.1). Catalysed by L-asparaginase: HH214_13385; L-asparaginase / beta-aspartyl-peptidase: HH214_08130.
* 3-Cyano-L-alanine => gamma-Glutamyl-beta-cyanoalanine. 3-Cyano-L-alanine + L-Glutamate <=> gamma-Glutamyl-beta-cyanoalanine + H2O (R03970, EC 2.3.2.2). Catalysed by gamma-glutamyltranspeptidase / glutathione hydrolase: ggt (HH214_06480), HH214_13900.
* 3-Aminopropiononitrile => gamma-Glutamyl-beta-aminopropiononitrile. 3-Aminopropiononitrile + L-Glutamate <=> gamma-Glutamyl-beta-aminopropiononitrile + H2O (R03971, EC 2.3.2.2). Catalysed by gamma-glutamyltranspeptidase / glutathione hydrolase: ggt, HH214_13900.
* Dhurrin => (S)-4-Hydroxymandelonitrile. Dhurrin + H2O <=> (S)-4-Hydroxymandelonitrile + beta-D-Glucose (R10035, EC 3.2.1.21). Catalysed by beta-glucosidase: HH214_03080, HH214_06300, HH214_10885, HH214_18590, bglX (HH214_18630), HH214_19475, HH214_11125; beta-glucosidase: HH214_19285.
* Glycine <=> L-Serine. 5,10-Methylenetetrahydrofolate + Glycine + H2O <=> Tetrahydrofolate + L-Serine (R00945, EC 2.1.2.1). Catalysed by glycine hydroxymethyltransferase: HH214_07215.
* Prunasin => Mandelonitrile. Prunasin + H2O <=> Mandelonitrile + D-Glucose (R02558, EC 3.2.1.21). Catalysed by beta-glucosidase: HH214_03080, HH214_06300, HH214_10885, HH214_18590, bglX, HH214_19475, HH214_11125; beta-glucosidase: HH214_19285.
* Amygdalin => Prunasin. Prunasin + D-Glucose <=> Amygdalin + H2O (R02985, EC 3.2.1.21). Catalysed by beta-glucosidase: HH214_03080, HH214_06300, HH214_10885, HH214_18590, bglX, HH214_19475, HH214_11125; beta-glucosidase: HH214_19285.
* Lotaustralin => (2R)-2-Hydroxy-2-methylbutanenitrile. Lotaustralin + H2O <=> (2R)-2-Hydroxy-2-methylbutanenitrile + beta-D-Glucose (R10039, EC 3.2.1.21). Catalysed by beta-glucosidase: HH214_03080, HH214_06300, HH214_10885, HH214_18590, bglX, HH214_19475, HH214_11125; beta-glucosidase: HH214_19285.
* Linamarin => Acetone cyanohydrin. Linamarin + H2O <=> Acetone cyanohydrin + beta-D-Glucose (R10040, EC 3.2.1.21). Catalysed by beta-glucosidase: HH214_03080, HH214_06300, HH214_10885, HH214_18590, bglX, HH214_19475, HH214_11125; beta-glucosidase: HH214_19285.
